Butanoate metabolism - Moraxella nasibovis
KEGG pathway mnj00650
Organism: Moraxella nasibovis (Prokaryotes > Bacteria > other Gammaproteobacteria > Moraxella)
The steps and any description are KEGG's general ones. This genome's genes are matched to them by orthology.
Class: Metabolism > Carbohydrate metabolism

Reactions:
  Acetyl-CoA <=> Acetoacetyl-CoA. 2 Acetyl-CoA <=> CoA + Acetoacetyl-CoA (R00238, EC 2.3.1.9). Catalysed by acetyl-CoA C-acetyltransferase: LU290_04710.
  Succinate semialdehyde => Succinate. Succinate semialdehyde + NAD+ + H2O <=> Succinate + NADH + H+ (R00713, EC 1.2.1.16). Catalysed by succinate-semialdehyde dehydrogenase / glutarate-semialdehyde dehydrogenase: LU290_04385.
  Succinate semialdehyde => Succinate. Succinate semialdehyde + NADP+ + H2O <=> Succinate + NADPH + H+ (R00714, EC 1.2.1.16, 1.2.1.79). Catalysed by succinate-semialdehyde dehydrogenase / glutarate-semialdehyde dehydrogenase: LU290_04385.
  Succinate <=> Fumarate. Quinone + Succinate <=> Hydroquinone + Fumarate (R02164, EC 1.3.5.1). Catalysed by succinate dehydrogenase flavoprotein subunit: sdhA (LU290_00305); succinate dehydrogenase iron-sulfur subunit: LU290_00310; succinate dehydrogenase cytochrome b subunit: sdhC (LU290_00295); succinate dehydrogenase membrane anchor subunit: sdhD (LU290_00300).
  Pyruvate => (S)-2-Acetolactate. (S)-2-Acetolactate + CO2 <=> 2 Pyruvate (R00226, EC 2.2.1.6). Catalysed by acetolactate synthase I/II/III large subunit: LU290_08720; acetolactate synthase I/III small subunit: ilvN (LU290_08715).
  (R)-Acetoin <=> (R,R)-Butane-2,3-diol. (R,R)-Butane-2,3-diol + NAD+ <=> (R)-Acetoin + NADH + H+ (R02946, EC 1.1.1.4). Catalysed by (R,R)-butanediol dehydrogenase / meso-butanediol dehydrogenase / diacetyl reductase: LU290_06395.
  Diacetyl => (R)-Acetoin. (R)-Acetoin + NAD+ <=> Diacetyl + NADH + H+ (R02855, EC 1.1.1.303). Catalysed by (R,R)-butanediol dehydrogenase / meso-butanediol dehydrogenase / diacetyl reductase: LU290_06395.
  Crotonoyl-CoA <=> (S)-3-Hydroxybutanoyl-CoA. (S)-3-Hydroxybutanoyl-CoA <=> Crotonoyl-CoA + H2O (R03026, EC 4.2.1.17). Catalysed by 3-hydroxyacyl-CoA dehydrogenase / enoyl-CoA hydratase / 3-hydroxybutyryl-CoA epimerase / enoyl-CoA isomerase: fadB (LU290_00445).
  (S)-3-Hydroxybutanoyl-CoA <=> Acetoacetyl-CoA. (S)-3-Hydroxybutanoyl-CoA + NAD+ <=> Acetoacetyl-CoA + NADH + H+ (R01975, EC 1.1.1.35). Catalysed by 3-hydroxyacyl-CoA dehydrogenase / enoyl-CoA hydratase / 3-hydroxybutyryl-CoA epimerase / enoyl-CoA isomerase: fadB.
  (S)-3-Hydroxybutanoyl-CoA <=> Acetoacetyl-CoA. (S)-3-Hydroxybutanoyl-CoA + NADP+ <=> Acetoacetyl-CoA + NADPH + H+ (R01976, EC 1.1.1.157). Catalysed by 3-hydroxybutyryl-CoA dehydrogenase: LU290_10530.
  (S)-3-Hydroxybutanoyl-CoA <=> (R)-3-Hydroxybutanoyl-CoA (R03276, EC 5.1.2.3). Catalysed by 3-hydroxyacyl-CoA dehydrogenase / enoyl-CoA hydratase / 3-hydroxybutyryl-CoA epimerase / enoyl-CoA isomerase: fadB.
  Succinyl-CoA <=> Succinate. Succinyl-CoA + Acetate <=> Acetyl-CoA + Succinate (R10343, EC 2.8.3.18). Catalysed by succinyl-CoA:acetate CoA-transferase: LU290_06410.
  meso-2,3-Butanediol <=> (S)-Acetoin. meso-2,3-Butanediol + NAD+ <=> (S)-Acetoin + NADH + H+ (R10504, EC 1.1.1.-). Catalysed by (R,R)-butanediol dehydrogenase / meso-butanediol dehydrogenase / diacetyl reductase: LU290_06395.
